Organism: Ochrobactrum quorumnocens. Proteins placed by automatic annotation (unreviewed entries).

Sub-pathway: 2-hydroxy-3-oxobutyl phosphate from D-ribulose 5-phosphate
Step 1 of 1: 3,4-dihydroxy-2-butanone-4-phosphate synthase (EC 4.1.99.12). Genes: ribB (F3W84_02255, A0A248UJ87)
  D-ribulose 5-phosphate = (2S)-2-hydroxy-3-oxobutyl phosphate + formate + H(+) [RHEA:18457]

Sub-pathway: 5-amino-6-(D-ribitylamino)uracil from GTP
Step 2 of 4: diaminohydroxyphosphoribosylaminopyrimidine deaminase (EC 3.5.4.26); 5-amino-6-(5-phosphoribosylamino)uracil reductase (EC 1.1.1.193). Genes: ribD (F3W84_21205, A0A5N1JQ20)
  2,5-diamino-6-hydroxy-4-(5-phosphoribosylamino)-pyrimidine + H2O + H(+) = 5-amino-6-(5-phospho-D-ribosylamino)uracil + NH4(+) [RHEA:21868]
  5-amino-6-(5-phospho-D-ribitylamino)uracil + NADP(+) = 5-amino-6-(5-phospho-D-ribosylamino)uracil + NADPH + H(+) [RHEA:17845]

Sub-pathway: riboflavin from 2-hydroxy-3-oxobutyl phosphate and 5-amino-6-(D-ribitylamino)uracil
Step 1 of 2: 6,7-dimethyl-8-ribityllumazine synthase (EC 2.5.1.78). Genes: ribH (F3W84_21195, A0A248UG82), ribH (F3W84_05890, A0A5N1JZW8)
  (2S)-2-hydroxy-3-oxobutyl phosphate + 5-amino-6-(D-ribitylamino)uracil = 6,7-dimethyl-8-(1-D-ribityl)lumazine + phosphate + 2 H2O + H(+) [RHEA:26152]

Pathway: riboflavin biosynthesis (cofactor biosynthesis) in Ochrobactrum quorumnocens.
